Organism: Meleagris gallopavo. Proteins placed by automatic annotation (unreviewed entries).

Member: palmitoyl-CoA hydrolase (EC 3.1.2.2). Genes: ACOT11 (G1NFW5)
  hexadecanoyl-CoA + H2O = hexadecanoate + CoA + H(+) [RHEA:16645]
  tetradecanoyl-CoA + H2O = tetradecanoate + CoA + H(+) [RHEA:40119]
  dodecanoyl-CoA + H2O = dodecanoate + CoA + H(+) [RHEA:30135]
  butanoyl-CoA + H2O = butanoate + CoA + H(+) [RHEA:40111]
Member. Genes: ACOT11 (A0A803XX98)
  butanoyl-CoA + H2O = butanoate + CoA + H(+) [RHEA:40111]
Member: acetyl-CoA hydrolase (EC 3.1.2.1). Genes: ACOT12 (A0A803Y2K2)
  butanoyl-CoA + H2O = butanoate + CoA + H(+) [RHEA:40111]
  hexanoyl-CoA + H2O = hexanoate + CoA + H(+) [RHEA:40115]
  acetyl-CoA + H2O = acetate + CoA + H(+) [RHEA:20289]
Other members. Genes: LOC100543540 (A0A803XY24)

Pathway: fatty acid metabolism (lipid metabolism) in Meleagris gallopavo.
